One subsystem of EMBL GEMs Salegentibacter salegens ACAM 48, a genome-scale metabolic model of Salegentibacter salegens ACAM 48: 19 reactions and 16 genes.
The model file names no subsystems; reactions are grouped by the subsystem or pathway that their identifiers have in BiGG, VMH, KEGG or MetaCyc, so a group may be only a fragment of its pathway.

1. 3-hydroxyisobutyryl-CoA hydrolase, EC 3.1.2.4
   H2O + (S)-3-Hydroxyisobutyryl-CoA → CoA + H+ + 3-Hydroxy-2-methylpropanoate  (cytosol)

2. Acetolactate synthase, EC 2.2.1.6
   H+ + 2 Pyruvate → (S)-2-Acetolactate + CO2  (cytosol)
   Genes: WP_079736443.1 and WP_079736444.1

3. Ketol-acid reductoisomerase (2,3-dihydroxy-3-methylbutanoate), EC 1.1.1.86
   (R)-2,3-Dihydroxy-3-methylbutanoate + NADP+ ⇌ (S)-2-Acetolactate + H+ + NADPH  (cytosol)
   Genes: WP_079736445.1

4. Acyl CoA dehydrogenase  isobutyryl CoA, EC 1.3.99.2
   O2 + 2 Isobutyryl-CoA → 2 H2O + 2 2-Methylprop-2-enoyl-CoA  (cytosol)
   Genes: WP_079734328.1 or WP_079736065.1

5. Dihydroxy-acid dehydratase (2,3-dihydroxy-3-methylbutanoate), EC 4.2.1.9
   (R)-2,3-Dihydroxy-3-methylbutanoate → 3-Methyl-2-oxobutanoate + H2O  (cytosol)
   Genes: WP_079736442.1

6. 2-isopropylmalate synthase, EC 2.3.3.13
   3-Methyl-2-oxobutanoate + Acetyl-CoA + H2O → 3-Carboxy-3-hydroxy-4-methylpentanoate + CoA + H+  (cytosol)
   Genes: WP_079736459.1

7. 2-isopropylmalate hydratase, EC 4.2.1.33
   2-Isopropylmaleate + H2O ⇌ 3-Carboxy-3-hydroxy-4-methylpentanoate  (cytosol)
   Genes: WP_079736458.1 or (WP_079736457.1 and WP_079736458.1)

8. Valine dehydrogenase, EC 1.4.1.23, 1.4.1.9
   H2O + NAD+ + L-Valine ⇌ 3-Methyl-2-oxobutanoate + H+ + NADH + Ammonium  (cytosol)
   Genes: WP_079734684.1

9. Valine transaminase, EC 2.6.1.6
   2-Oxoglutarate + L-Valine ⇌ 3-Methyl-2-oxobutanoate + L-Glutamate  (cytosol)
   Genes: WP_079733950.1 or WP_079736268.1

10. Isoleucine transaminase, EC 2.6.1.42
   2-Oxoglutarate + L-Isoleucine ⇌ (S)-3-Methyl-2-oxopentanoate + L-Glutamate  (cytosol)
   Genes: WP_079733950.1 or WP_079736268.1

11. Leucine transaminase, EC 2.6.1.67
   2-Oxoglutarate + L-Leucine ⇌ 4-Methyl-2-oxopentanoate + L-Glutamate  (cytosol)
   Genes: WP_079733950.1 or WP_079736268.1

12. L leucine dehydrogenase, EC 1.4.1.9
   H2O + L-Leucine + NAD+ ⇌ 4-Methyl-2-oxopentanoate + H+ + NADH + Ammonium  (cytosol)
   Genes: WP_079734684.1

13. 3-isopropylmalate dehydrogenase, EC 1.1.1.85
   3-Carboxy-2-hydroxy-4-methylpentanoate + NAD+ → 3-Carboxy-4-methyl-2-oxopentanoate + H+ + NADH  (cytosol)
   Genes: WP_079736456.1

14. 2-Oxo-4-methyl-3-carboxypentanoate decarboxylation, EC 1.1.1.85
   3-Carboxy-4-methyl-2-oxopentanoate + H+ → 4-Methyl-2-oxopentanoate + CO2  (cytosol)
   Genes: none (spontaneous)

15. 3-isopropylmalate dehydratase, EC 4.2.1.33
   3-Carboxy-2-hydroxy-4-methylpentanoate ⇌ 2-Isopropylmaleate + H2O  (cytosol)
   Genes: WP_079736458.1 or (WP_079736457.1 and WP_079736458.1)

16. L-threonine deaminase, EC 4.3.1.19
   L-Threonine → 2-Oxobutanoate + Ammonium  (cytosol)
   Genes: WP_079733825.1 or WP_079736446.1 or WP_079736469.1

17. 2-aceto-2-hydroxybutanoate synthase, EC 2.2.1.6
   2-Oxobutanoate + H+ + Pyruvate → (S)-2-Aceto-2-hydroxybutanoate + CO2  (cytosol)
   Genes: WP_079736443.1 and WP_079736444.1

18. Ketol-acid reductoisomerase (2-Acetolactate), EC 1.1.1.86
   (S)-2-Aceto-2-hydroxybutanoate + H+ + NADPH ⇌ (R)-2,3-Dihydroxy-3-methylpentanoate + NADP+  (cytosol)
   Genes: WP_079736445.1

19. Dihydroxy-acid dehydratase (2,3-dihydroxy-3-methylpentanoate), EC 4.2.1.9
   (R)-2,3-Dihydroxy-3-methylpentanoate → (S)-3-Methyl-2-oxopentanoate + H2O  (cytosol)
   Genes: WP_079736442.1

Genes: WP_079736443.1, WP_079736444.1, WP_079734328.1, WP_079736065.1, WP_079736442.1, WP_079733950.1, WP_079736268.1, WP_079736456.1, WP_079736458.1, WP_079736457.1, WP_079736459.1, WP_079736445.1, WP_079734684.1, WP_079733825.1, WP_079736446.1, WP_079736469.1

Subsystem: Valine, leucine, and isoleucine metabolism